Pathway: Various types of N-glycan biosynthesis - Anopheles marshallii
KEGG pathway amrs00513
Organism: Anopheles marshallii (Eukaryotes > Animals > Insects > Diptera)
Derived from the reference map by orthology, which does not show that the pathway is active here.
Only part of this genome's gene assignments is listed here.
Class: Metabolism > Glycan biosynthesis and metabolism

Reactions:
* (Glc)3 (GlcNAc)2 (Man)9 (PP-Dol)1 + Protein asparagine => Dolichyl diphosphate + (Glc)3 (GlcNAc)2 (Man)9 (Asn)1. Protein asparagine + G00008 <=> Dolichyl diphosphate + G00009 (R05976, EC 2.4.99.18). Catalysed by dolichyl-diphosphooligosaccharide---protein glycosyltransferase subunit 1 (ribophorin I): 128711993; dolichyl-diphosphooligosaccharide---protein glycosyltransferase subunit 2 (ribophorin II): OstDelta (128716002); dolichyl-diphosphooligosaccharide---protein glycosyltransferase subunit DAD1/OST2: Dad1 (128712104); dolichyl-diphosphooligosaccharide---protein glycosyltransferase subunit DDOST/WBP1: Ost48 (128711344); dolichyl-diphosphooligosaccharide---protein glycosyltransferase subunit MAGT1/TUSC3: Ostgamma (128712562); oligosaccharyltransferase complex subunit OSTC: 128713522; transmembrane protein 258: kud (128714326); dolichyl-diphosphooligosaccharide--protein glycosyltransferase subunit KCP2: 128715166.
* (GlcNAc)2 (Man)9 (Asn)1 => (GlcNAc)2 (Man)8 (Asn)1. H2O + G00011 <=> D-Mannose + G10694 (R06722, EC 3.2.1.209). Catalysed by endoplasmic reticulum Man9GlcNAc2 1,2-alpha-mannosidase: alpha-Man-Ib (128709831).
* (GlcNAc)2 (Man)8 (Asn)1 => (GlcNAc)2 (Man)5 (Asn)1. G10694 + 3 H2O <=> G00012 + 3 D-Mannose (R12479, EC 3.2.1.113). Catalysed by mannosyl-oligosaccharide alpha-1,2-mannosidase: alpha-Man-Ia (128714762).
* (GlcNAc)2 (Man)5 (Asn)1 => (GlcNAc)3 (Man)5 (Asn)1. UDP-N-acetyl-D-glucosamine + G00012 <=> UDP + G00013 (R05983, EC 2.4.1.101). Catalysed by alpha-1,3-mannosyl-glycoprotein beta-1,2-N-acetylglucosaminyltransferase: 128711683.
* (GlcNAc)3 (Man)5 (Asn)1 => (GlcNAc)3 (Man)3 (Asn)1. G00013 + 2 H2O <=> G00014 + 2 alpha-D-Mannose (R05984, EC 3.2.1.114). Catalysed by alpha-mannosidase II: alpha-Man-IIa (128719831).
* (GlcNAc)3 (Man)3 (Asn)1 => (GlcNAc)4 (Man)3 (Asn)1. UDP-N-acetyl-D-glucosamine + G00014 <=> UDP + G00015 (R05985, EC 2.4.1.143). Catalysed by alpha-1,6-mannosyl-glycoprotein beta-1,2-N-acetylglucosaminyltransferase: Mgat2 (128718096).
* (GlcNAc)4 (Man)3 (Asn)1 => Core fucose. GDP-L-fucose + G00015 <=> GDP + Core fucose (R05988, EC 2.4.1.68). Catalysed by glycoprotein 6-alpha-L-fucosyltransferase: FucT6 (128719460).
* (GlcNAc)4 (Man)3 (Xyl)1 (Asn)1 => (GlcNAc)4 (LFuc)1 (Man)3 (Xyl)1 (Asn)1. GDP-L-fucose + G00179 <=> GDP + G13056 (R09318, EC 2.4.1.214). Catalysed by glycoprotein 3-alpha-L-fucosyltransferase: FucTA (128719488).
* (GlcNAc)3 (Man)3 (Asn)1 => (GlcNAc)3 (LFuc)1 (Man)3 (Asn)1. GDP-L-fucose + G00014 <=> GDP + G10770 (R09319, EC 2.4.1.68). Catalysed by glycoprotein 6-alpha-L-fucosyltransferase: FucT6.
* (Gal)1 (GlcNAc)3 (LFuc)1 (Man)3 (Asn)1 => (Gal)1 (GlcNAc)2 (LFuc)1 (Man)3 (Asn)1. G13057 + H2O <=> N-Acetyl-D-glucosamine + G13058 (R09323, EC 3.2.1.52). Catalysed by hexosaminidase: 128709602.
* (Gal)1 (GlcNAc)2 (LFuc)1 (Man)3 (Asn)1 => (Gal)1 (GlcNAc)2 (LFuc)2 (Man)3 (Asn)1. GDP-L-fucose + G13058 <=> GDP + G13059 (R09324, EC 2.4.1.-). Catalysed by alpha-1,3-fucosyltransferase: 128708816.
* (GlcNAc)3 (LFuc)1 (Man)3 (Asn)1 => (GlcNAc)3 (LFuc)2 (Man)3. GDP-L-fucose + G10770 <=> GDP + G05477 (R11318, EC 2.4.1.214). Catalysed by glycoprotein 3-alpha-L-fucosyltransferase: FucTA.
* (GlcNAc)3 (LFuc)2 (Man)3 => (GlcNAc)2 (LFuc)2 (Man)3 (Asn)1. G05477 + H2O <=> G10920 + N-Acetyl-D-glucosamine (R11317, EC 3.2.1.52). Catalysed by beta-hexosaminidase Fdl: 128715540.
* UDP-N-acetyl-D-glucosamine + N-Acetyl-D-glucosaminyldiphosphodolichol <=> UDP + N,N'-Chitobiosyldiphosphodolichol (R05970, EC 2.4.1.141). Catalysed by beta-1,4-N-acetylglucosaminyltransferase: Alg13 (128709822); beta-1,4-N-acetylglucosaminyltransferase: Alg14 (128708576).
* GDP-D-mannose + N,N'-Chitobiosyldiphosphodolichol <=> GDP + G00003 (R05972, EC 2.4.1.142). Catalysed by beta-1,4-mannosyltransferase: Alg1 (128709432).
* GDP-D-mannose + G00003 <=> GDP + G00004 (R05973, EC 2.4.1.132). Catalysed by alpha-1,3/alpha-1,6-mannosyltransferase: Alg2 (128706980).
* UDP-N-acetyl-D-glucosamine + G00015 <=> UDP + G00020 (R05987, EC 2.4.1.145). Catalysed by alpha-1,3-mannosylglycoprotein beta-1,4-N-acetylglucosaminyltransferase A/B: Mgat4a (128711725).
* G00005 + GDP-D-mannose <=> G10526 + GDP (R06127, EC 2.4.1.131). Catalysed by alpha-1,2-mannosyltransferase: Alg11 (128707665).
* G10526 + GDP-D-mannose <=> G00006 + GDP (R06128, EC 2.4.1.131). Catalysed by alpha-1,2-mannosyltransferase: Alg11.
* GDP-D-mannose + G00004 <=> GDP + G00005 (R06238, EC 2.4.1.257). Catalysed by alpha-1,3/alpha-1,6-mannosyltransferase: Alg2.
* Dolichyl phosphate D-mannose + G00006 <=> Dolichyl phosphate + G10595 (R06258, EC 2.4.1.258). Catalysed by alpha-1,3-mannosyltransferase: Alg3 (128711660).
* Dolichyl phosphate D-mannose + G10596 <=> Dolichyl phosphate + G10597 (R06260, EC 2.4.1.260). Catalysed by alpha-1,6-mannosyltransferase: Alg12 (128708849).
* Dolichyl phosphate D-mannose + G10597 <=> Dolichyl phosphate + G00007 (R06261, EC 2.4.1.261). Catalysed by alpha-1,2-mannosyltransferase: Alg9 (128707687).

Interactions and regulation (reference wiring, genes placed by orthology):
* alpha-Man-Ib is linked to alpha-Man-Ia (relation type not given).
* alpha-Man-Ia is linked to 128711683 [MGAT1] (relation type not given).
* 128711683 [MGAT1] is linked to alpha-Man-IIa (relation type not given).
* alpha-Man-IIa is linked to Mgat2 (relation type not given).

Modules complete in this genome:
* N-glycosylation by oligosaccharyltransferase (M00072)
